Lysine biosynthesis in Acidisarcina polymorpha SBC82

Genome GCF_003330725.1 (Acidobacteriota); 9 of 12 orthologous groups present.

- MetL1, Aspartate kinase (COG0527; EC 2.7.2.4): ACPOL_RS05290 (WP_114206132.1, 483 aa)
  L-aspartate + ATP = 4-phospho-L-aspartate + ADP
- Asd, Aspartate-semialdehyde dehydrogenase (COG0136; EC 1.2.1.11): ACPOL_RS05295 (WP_114206133.1, 368 aa), ACPOL_RS25340 (WP_114209522.1, 345 aa)
  L-aspartate 4-semialdehyde + phosphate + NADP(+) = 4-phospho-L-aspartate + NADPH + H(+)
- DapA, 4-hydroxy-tetrahydrodipicolinate synthase (COG0329; EC 4.3.3.7): ACPOL_RS05280 (WP_114206130.1, 307 aa), ACPOL_RS30240 (WP_114210467.1, 354 aa)
  L-aspartate 4-semialdehyde + pyruvate = (2S,4S)-4-hydroxy-2,3,4,5-tetrahydrodipicolinate + H2O + H(+)
- DapB, 4-hydroxy-tetrahydrodipicolinate reductase (COG0289; EC 1.17.1.8): ACPOL_RS05285 (WP_114206131.1, 227 aa)
  (1) (S)-2,3,4,5-tetrahydrodipicolinate + NAD(+) + H2O = (2S,4S)-4-hydroxy-2,3,4,5-tetrahydrodipicolinate + NADH + H(+). (2) (S)-2,3,4,5-tetrahydrodipicolinate + NADP(+) + H2O = (2S,4S)-4-hydroxy-2,3,4,5-tetrahydrodipicolinate + NADPH + H(+)
- DapD, Tetrahydrodipicolinate N-succinyltransferase (COG2171; EC 2.3.1.117): ACPOL_RS05270 (WP_114206128.1, 284 aa)
  (S)-2,3,4,5-tetrahydrodipicolinate + succinyl-CoA + H2O = (S)-2-succinylamino-6-oxoheptanedioate + CoA
- DapF, Diaminopimelate epimerase (COG0253; EC 5.1.1.7): ACPOL_RS00315 (WP_114210522.1, 269 aa)
  (2S,6S)-2,6-diaminopimelate = meso-2,6-diaminopimelate
- LysA, Diaminopimelate decarboxylase (COG0019; EC 4.1.1.20): ACPOL_RS23485 (WP_236657561.1, 432 aa)
  meso-2,6-diaminopimelate + H(+) = L-lysine + CO2
- ARO8, 2-aminoadipate aminotransferase (COG1167; EC 2.6.1.39): ACPOL_RS01545 (WP_114205496.1, 484 aa), ACPOL_RS19105 (WP_114208465.1, 410 aa)
  L-2-aminoadipate + 2-oxoglutarate = 2-oxoadipate + L-glutamate
- LysX, LysW-2-aminoadipate ligase (COG0189; EC 6.3.2.43): ACPOL_RS07685 (WP_114206538.1, 340 aa), ACPOL_RS27190 (WP_114211106.1, 346 aa)
  [amino-group carrier protein]-C-terminal-L-glutamate + L-2-aminoadipate + ATP = [amino-group carrier protein]-C-terminal-N-(1,4-dicarboxybutan-1-yl)-L-glutamine + ADP + phosphate + H(+)
Not found in this genome: AbgB (COG1473), Lys2b (COG3320), Saccharopine reductase (COG1748)
